PlantCoreMetabolism v2.0.0 (sshameer/Vallarino_et_al_2021): superpathwayofglyoxylatecycle
Organism: Solanum lycopersicum
9 reactions and 25 genes.

1. FUMHYDR-RXN:Fumarate hydratase (FUMHYDR_RXN_c), EC 4.2.1.2
   H2O + Fumarate <-> L-Malate  (cytoplasm)
   Genes: Solyc06g009840_._3 or Solyc06g009820_._3 or LOC101265278 or Solyc06g009830_._3

2. MALATE-DEH-RXN:Malate dehydrogenase (MALATE_DEH_RXN_c), EC 1.1.1.37
   L-Malate + NAD <-> OXALACETIC_ACID + H+ + NADH  (cytoplasm)
   Genes: Solyc09g090140_._3 or Solyc09g091070_._2 or Solyc01g106480_._3 or mMDH2 or mMDH1 or Solyc01g090710_._3 or LOC101258932 or LOC101249428

3. PEPCARBOXYKIN-RXN:Phosphoenolpyruvate carboxykinase (ATP) (PEPCARBOXYKIN_RXN_c), EC 4.1.1.49
   OXALACETIC_ACID + 0.15 H+ + 0.35 aATP + 0.65 ATP -> CARBON-DIOXIDE + PHOSPHO-ENOL-PYRUVATE + 0.5 aADP + 0.5 ADP  (cytoplasm)
   Genes: Solyc05g055050_._2 or PPCK1 or Solyc12g088160_._2 or LOC543812 or Solyc06g053625_._1 or LOC101249257

4. SUCCINATE-DEHYDROGENASE-UBIQUINONE-RXN:Succinate dehydrogenase (ubiquinone) (SUCCINATE_DEHYDROGENASE_UBIQUINONE_RXN_mi), EC 1.3.5.1
   Succinate [mitochondrion] + UBIQUINONE [mitochondrion innermembrane interacting with cristal space] -> Fumarate [mitochondrion] + UBIQUINOL [mitochondrion innermembrane interacting with cristal space]
   Genes: Solyc02g085350_._3 or LOC101262925 or LOC101258854 or LOC101265625 or LOC101250127 or LOC101258822 or Solyc01g097020_._3

5. FUMHYDR-RXN:Fumarate hydratase (FUMHYDR_RXN_m), EC 4.2.1.2
   Fumarate + H2O <-> L-Malate  (mitochondrion)
   Genes: Solyc06g009840_._3 or Solyc06g009820_._3 or LOC101265278 or Solyc06g009830_._3

6. MALATE-DEH-RXN:Malate dehydrogenase (MALATE_DEH_RXN_m), EC 1.1.1.37
   NAD + L-Malate <-> NADH + H+ + OXALACETIC_ACID  (mitochondrion)
   Genes: Solyc09g090140_._3 or Solyc09g091070_._2 or Solyc01g106480_._3 or mMDH2 or mMDH1 or Solyc01g090710_._3 or LOC101258932 or LOC101249428

7. MALATE-DEH-RXN:Malate dehydrogenase (MALATE_DEH_RXN_p), EC 1.1.1.37
   L-Malate + NAD <-> NADH + H+ + OXALACETIC_ACID  (plastid)
   Genes: Solyc09g090140_._3 or Solyc09g091070_._2 or Solyc01g106480_._3 or mMDH2 or mMDH1 or Solyc01g090710_._3 or LOC101258932 or LOC101249428

8. MALATE-DEH-RXN:Malate dehydrogenase (MALATE_DEH_RXN_x), EC 1.1.1.37
   NAD + L-Malate <-> NADH + OXALACETIC_ACID + H+  (peroxisome)
   Genes: Solyc09g090140_._3 or Solyc09g091070_._2 or Solyc01g106480_._3 or mMDH2 or mMDH1 or Solyc01g090710_._3 or LOC101258932 or LOC101249428

9. SUCCINATE-DEHYDROGENASE-UBIQUINONE-RXN:Succinate dehydrogenase (ubiquinone) (SUCCINATE_DEHYDROGENASE_UBIQUINONE_RXN_mc), EC 1.3.5.1
   Succinate [mitochondrion] + UBIQUINONE [mitochondrion innermembrane interacting with inter membrane space] -> Fumarate [mitochondrion] + UBIQUINOL [mitochondrion innermembrane interacting with inter membrane space]
   Genes: Solyc02g085350_._3 or LOC101262925 or LOC101258854 or LOC101265625 or LOC101250127 or LOC101258822 or Solyc01g097020_._3

Genes: Solyc06g009840_._3, Solyc06g009820_._3, LOC101265278, Solyc06g009830_._3, Solyc05g055050_._2, PPCK1, Solyc12g088160_._2, LOC543812, Solyc06g053625_._1, LOC101249257, Solyc02g085350_._3, LOC101262925, LOC101258854, LOC101265625, LOC101250127, LOC101258822, Solyc01g097020_._3, Solyc09g090140_._3, Solyc09g091070_._2, Solyc01g106480_._3, mMDH2, mMDH1, Solyc01g090710_._3, LOC101258932, LOC101249428